# Natural killer cell mediated cytotoxicity - Ornithorhynchus anatinus (platypus)
KEGG pathway oaa04650
Organism: Ornithorhynchus anatinus (platypus) (Eukaryotes > Animals > Mammals > Monotremata)
The steps and any description are KEGG's general ones. This genome's genes are matched to them by orthology.
Class: Organismal Systems > Immune system

Interactions and regulation (reference wiring, genes placed by orthology):
  PTPN6 inhibits VAV3/VAV2/VAV1 and LCP2 by dephosphorylation.
  LCP2 activates GRB2.
  GRB2 activates SOS2/SOS1.
  SOS2/SOS1 activates KRAS.
  KRAS activates BRAF/RAF1/ARAF.
  BRAF/RAF1/ARAF activates MAP2K1/MAP2K2 by phosphorylation.
  MAP2K1/MAP2K2 activates MAPK1 by phosphorylation.
  MAPK1 acts indirectly on TNF, 100681142 [CSF2] and 100080275 [IFNG].
  100080275 [IFNG] activates IFNGR1 and IFNAR1/IFNGR1.
  IFNGR1 acts indirectly on 100083180 [TNFRSF6].
  IFNAR1/IFNGR1 acts indirectly on TNFSF10.
  VAV3/VAV2/VAV1 activates RAC1/RAC2.
  RAC1/RAC2 activates PAK1.
  PAK1 activates MAP2K1/MAP2K2 by phosphorylation.
  PTPN11/100081506 [PTPN11]/100086381 [PTPN11] inhibits VAV3/VAV2/VAV1 and LCP2 by dephosphorylation.
  PTK2B activates RAC1/RAC2.
  LCK activates 100085440 [TYROBP] by phosphorylation.
  100085440 [TYROBP] activates ZAP70.
  ZAP70 activates PIK3CB group (PIK3CB, PIK3CA, PIK3CG, PIK3R5, PIK3R2, PIK3R3, 100084726 [PIK3R1_2_3]) and SHC2.
  ZAP70 activates LCP2 by phosphorylation.
  SHC2 activates GRB2.
  PIK3CB group activates RAC1/RAC2.
  FYN activates 100085440 [TYROBP], FCER1G and CD247 by phosphorylation.
  CD247 activates ZAP70.
  FCER1G activates ZAP70.
  PLCG1/PLCG2 activates VAV3/VAV2/VAV1.
  PPP3CC group (PPP3CC, PPP3CA, PPP3CB, CHP1, PPP3R1, 100080461 [PPP3C], 100084594 [PPP3C]) activates NFATC2 group (NFATC2, NFAT5, NFATC1, NFATC3, 100093569 [NFATC1]) by dephosphorylation.
  NFATC2 group acts indirectly on TNF and 100681142 [CSF2].
  IFNK group (IFNK, IFN1, IFN3, IFNB1, 100080275 [IFNG]) activates IFNAR1/IFNGR1.
  FASLG activates 100083180 [TNFRSF6].
  GZMB activates CASP3 and BID.

Genes:
  100078585: MHC class I-2 antigen [K06751]
  100075931: RLA class I histocompatibility antigen [K06751]
  100078249: HLA class I histocompatibility antigen [K06751]
  100080932: RLA class I histocompatibility antigen [K06751]
  100085024: RT1 class I histocompatibility antigen [K06751]
  100086501: zinc-alpha-2-glycoprotein-like [K06751]
  100086751: RT1 class I histocompatibility antigen [K06751]
  100091425: h-2 class I histocompatibility antigen [K06751]
  100093248: RLA class I histocompatibility antigen [K06751]
  100076050: DLA class I histocompatibility antigen [K06751]
  PTPN6 (100089663): protein tyrosine phosphatase, non-receptor type 6 [K05697; EC 3.1.3.48]
  PTPN11 (100089978): tyrosine-protein phosphatase non-receptor type 11-like [K07293; EC 3.1.3.48]
  100081506: tyrosine-protein phosphatase non-receptor type 11-like [K07293; EC 3.1.3.48]
  100086381: tyrosine-protein phosphatase non-receptor type 11-like [K07293; EC 3.1.3.48]
  PTK2B (100085161): PTK2B protein tyrosine kinase 2 beta [K05871; EC 2.7.10.2]
  VAV3 (100075831): guanine nucleotide exchange factor VAV3-like [K05730]
  VAV2 (100073433): vav 2 guanine nucleotide exchange factor [K05730]
  VAV1 (100085604): proto-oncogene vav-like [K05730]
  RAC1 (100076220): ras-related C3 botulinum toxin substrate 1-like [K04392]
  RAC2 (100092844): ras-related C3 botulinum toxin substrate 2-like [K07860]
  PAK1 (100086384): serine/threonine-protein kinase PAK 1-like [K04409; EC 2.7.11.1]
  MAP2K1 (100080362): dual specificity mitogen-activated protein kinase kinase 1-like [K04368; EC 2.7.12.2]
  MAP2K2 (100087942): dual specificity mitogen-activated protein kinase kinase 2-like [K04369; EC 2.7.12.2]
  MAPK1 (100085480): mitogen-activated protein kinase 1-like [K04371; EC 2.7.11.24]
  TNF (100085643): tumor necrosis factor-like [K03156]
  100681142: uncharacterized LOC100681142 [K05427]
  100080275: uncharacterized LOC100080275 [K04687]
  100085440: TYRO protein tyrosine kinase-binding protein-like [K07992]
  LCK (100078190): tyrosine-protein kinase Lck-like [K05856; EC 2.7.10.2]
  100091720: ig heavy chain V-III region VH26-like [K06856]
  100078549: uncharacterized LOC100078549 [K06856]
  FCER1G (100085707): uncharacterized LOC100085707 [K07983]
  CD247 (100082718): uncharacterized LOC100082718 [K06453]
  ZAP70 (100084852): zeta-chain (TCR) associated protein kinase 70kDa [K07360; EC 2.7.10.2]
  LCP2 (100077740): lymphocyte cytosolic protein 2 (SH2 domain containing leukocyte protein of 76kDa) [K07361]
  PLCG1 (100078757): 1-phosphatidylinositol-4 [K01116; EC 3.1.4.11]
  PLCG2 (100076776): 1-phosphatidylinositol-4 [K05859; EC 3.1.4.11]
  PIK3CB (100086270): phosphatidylinositol-4,5-bisphosphate 3-kinase, catalytic subunit beta [K00922; EC 2.7.1.153]
  PIK3CA (100073788): phosphatidylinositol-4 [K00922; EC 2.7.1.153]
  PIK3CG (100078046): phosphatidylinositol-4 [K00922; EC 2.7.1.153]
  PIK3R5 (100084050): phosphoinositide 3-kinase regulatory subunit 5-like [K02649]
  PIK3R2 (100080187): phosphoinositide-3-kinase, regulatory subunit 2 (beta) [K02649]
  100084726: phosphatidylinositol 3-kinase regulatory subunit alpha-like [K02649]
  PIK3R3 (100082075): phosphatidylinositol 3-kinase regulatory subunit gamma-like [K02649]
  FYN (100073798): tyrosine-protein kinase Fyn-like [K05703; EC 2.7.10.2]
  SHC2 (100081397): SHC-transforming protein 2-like [K06279, K17447]
  GRB2 (100075806): growth factor receptor-bound protein 2-B-like [K04364]
  SOS2 (100084645): son of sevenless homolog 2 (Drosophila) [K03099]
  SOS1 (100078989): son of sevenless homolog 1 (Drosophila) [K03099]
  KRAS (100085430): GTPase KRas-like [K07827]
  ARAF (100084423): serine/threonine-protein kinase A-Raf-like [K08845; EC 2.7.11.1]
  BRAF (100086380): serine/threonine-protein kinase B-raf-like [K04365; EC 2.7.11.1]
  RAF1 (100089456): RAF proto-oncogene serine/threonine-protein kinase-like [K04366; EC 2.7.11.1]
  PPP3CC (100087467): protein phosphatase 3, catalytic subunit, gamma isozyme [K04348; EC 3.1.3.16]
  100080461: calcineurin subunit A-like [K04348; EC 3.1.3.16]
  100084594: calcineurin subunit A-like [K04348; EC 3.1.3.16]
  PPP3CA (100083890): protein phosphatase 3, catalytic subunit, alpha isozyme [K04348; EC 3.1.3.16]
  PPP3CB (100073776): protein phosphatase 3, catalytic subunit, beta isozyme [K04348; EC 3.1.3.16]
  CHP1 (100091649): calcium-binding protein p22-like [K06268]
  PPP3R1 (100083665): calcineurin subunit B type 1-like [K06268]
  NFAT5 (100079055): nuclear factor of activated T-cells 5, tonicity-responsive [K04446]
  NFATC2 (100077893): nuclear factor of activated T-cells, cytoplasmic, calcineurin-dependent 2 [K04446, K17332]
  NFATC1 (100078396): nuclear factor of activated T-cells [K04446]
  NFATC3 (100073470): nuclear factor of activated T-cells, cytoplasmic, calcineurin-dependent 3 [K04446]
  100093569: nuclear factor of activated T-cells [K04446]
  PRKCA (100079107): protein kinase C alpha type-like [K02677; EC 2.7.11.13]
  IFNGR1 (100078574): interferon gamma receptor 1-like [K05132]
  IFNK (100075136): type I interferon 2 [K05414]
  IFN1 (100075287): type I interferon 1 [K05414]
  IFN3 (100075323): type I interferon 3 [K05414]
  IFNB1 (100082925): type I interferon 6 [K05415]
  IFNAR1 (100083477): interferon alpha/beta receptor 1-like [K05130]
  TNFSF10 (100074849): tumor necrosis factor ligand superfamily member 10-like [K04721]
  FASLG (100081646): tumor necrosis factor ligand superfamily member 6-like [K04389]
  100083180: tumor necrosis factor receptor superfamily member 6-like [K04390]
  GZMB (791103): granzyme B (granzyme 2, cytotoxic T-lymphocyte-associated serine esterase 1) [K01353; EC 3.4.21.79]
  PRF1 (100087210): perforin-1-like [K07818]
  CASP3 (100087105): caspase-3-like [K02187; EC 3.4.22.56]
  BID (100088569): uncharacterized LOC100088569 [K04726]
